Pathway: Cationic antimicrobial peptide (CAMP) resistance - Amycolatopsis roodepoortensis
KEGG pathway aroo01503
Organism: Amycolatopsis roodepoortensis (Prokaryotes > Bacteria > Actinomycetota > Amycolatopsis)
The steps and any description are KEGG's general ones. This genome's genes are matched to them by orthology.
Class: Human Diseases > Drug resistance: antimicrobial

[Interactions and regulation (reference wiring, genes placed by orthology)]
  NQK81_26740 [lpxA] activates KDO2-lipid A.

[Genes]
  NQK81_23460: N-acetylmuramoyl-L-alanine amidase [K01448; EC 3.5.1.28]
  NQK81_25565: N-acetylmuramoyl-L-alanine amidase [K01448; EC 3.5.1.28]
  NQK81_17610: trypsin-like peptidase domain-containing protein [K04771; EC 3.4.21.107]
  NQK81_25770: peptidylprolyl isomerase [K03767; EC 5.2.1.8]
  NQK81_26740: UDP-N-acetylglucosamine acyltransferase [K00677; EC 2.3.1.129]
